Pyridoxal 5'-phosphate biosynthesis in Haloferax sulfurifontis ATCC BAA-897

Class: Cofactor biosynthesis. Proteins placed by automatic annotation (unreviewed entries).

Member: pyridoxal 5'-phosphate synthase (glutamine hydrolyzing) (EC 4.3.3.6). Genes: pdxS (C441_14494, M0HZY2)
  aldehydo-D-ribose 5-phosphate + D-glyceraldehyde 3-phosphate + L-glutamine = pyridoxal 5'-phosphate + L-glutamate + phosphate + 3 H2O + H(+) [RHEA:31507]
Member: pyridoxal 5'-phosphate synthase (glutamine hydrolyzing) (EC 4.3.3.6); glutaminase (EC 3.5.1.2). Genes: pdxT (C441_09886, M0ICK7)
  aldehydo-D-ribose 5-phosphate + D-glyceraldehyde 3-phosphate + L-glutamine = pyridoxal 5'-phosphate + L-glutamate + phosphate + 3 H2O + H(+) [RHEA:31507]
  L-glutamine + H2O = L-glutamate + NH4(+) [RHEA:15889]
